Organism: Bradyrhizobium valentinum. Proteins placed by automatic annotation (unreviewed entries).

Sub-pathway: S-methyl-5-thio-alpha-D-ribose 1-phosphate from S-methyl-5'-thioadenosine (phosphorylase route)
Step 1 of 1: S-methyl-5'-thioadenosine phosphorylase (EC 2.4.2.28). Genes: mtnP (CP49_10670, A0A0R3KS40)
  S-methyl-5'-thioadenosine + phosphate = 5-(methylsulfanyl)-alpha-D-ribose 1-phosphate + adenine [RHEA:11852]

Sub-pathway: L-methionine from S-methyl-5-thio-alpha-D-ribose 1-phosphate
Step 1 of 6: S-methyl-5-thioribose-1-phosphate isomerase (EC 5.3.1.23). Genes: mtnA (CP49_10665, A0A0R3KZP5)
  5-(methylsulfanyl)-alpha-D-ribose 1-phosphate = 5-(methylsulfanyl)-D-ribulose 1-phosphate [RHEA:19989]

Pathway: L-methionine biosynthesis via salvage pathway (amino-acid biosynthesis) in Bradyrhizobium valentinum.
